Photosynthesis > photophosphorylation > photosystem II > assembly > assembly factor (LTO1)
Lactuca sativa, MapMan bin assignment (PLAZA 5.0)

Identifier: 1.1.1.3.18
Parent bin: Photosynthesis > photophosphorylation > photosystem II > assembly

Genes assigned to this bin (1):
- Lsat_1_v5_gn_2_75281
